A KEGG organism pathway
Organism: Candidatus Profftia tarda (Prokaryotes > Bacteria > Enterobacteria > Profftia)
Projected from a reference pathway through KEGG orthologs, so not all of it need apply to this organism.
Only part of this genome's gene assignments is listed here.

## Reaction sequence 1
1. Glycerone phosphate <=> D-Glyceraldehyde 3-phosphate. D-Glyceraldehyde 3-phosphate <=> Glycerone phosphate (R01015, EC 5.3.1.1). Catalysed by triosephosphate isomerase (TIM): tpiA (PROFFT_A_00310).
2. D-Glyceraldehyde 3-phosphate <=> 3-Phospho-D-glyceroyl phosphate. D-Glyceraldehyde 3-phosphate + Orthophosphate + NAD+ <=> 3-Phospho-D-glyceroyl phosphate + NADH + H+ (R01061, EC 1.2.1.12). Catalysed by glyceraldehyde 3-phosphate dehydrogenase (phosphorylating): gapA (PROFFT_A_05950).
3. 3-Phospho-D-glyceroyl phosphate <=> 3-Phospho-D-glycerate. ATP + 3-Phospho-D-glycerate <=> ADP + 3-Phospho-D-glyceroyl phosphate (R01512, EC 2.7.2.3). Catalysed by phosphoglycerate kinase: pgk (PROFFT_A_04020).
4. 3-Phospho-D-glycerate <=> 2-Phospho-D-glycerate. 2-Phospho-D-glycerate <=> 3-Phospho-D-glycerate (R01518, EC 5.4.2.12). Catalysed by 2,3-bisphosphoglycerate-independent phosphoglycerate mutase: gpmI (PROFFT_A_03530).
5. 2-Phospho-D-glycerate <=> Phosphoenolpyruvate. 2-Phospho-D-glycerate <=> Phosphoenolpyruvate + H2O (R00658, EC 4.2.1.11). Catalysed by enolase 1/2/3: eno (PROFFT_A_01010).
6. Phosphoenolpyruvate => Pyruvate. ATP + Pyruvate <=> ADP + Phosphoenolpyruvate (R00200, EC 2.7.1.40). Catalysed by pyruvate kinase: pykF (PROFFT_A_05660).

## Reaction sequence 2
1. Pyruvate + Thiamin diphosphate => 2-(alpha-Hydroxyethyl)thiamine diphosphate. Pyruvate + Thiamin diphosphate <=> 2-(alpha-Hydroxyethyl)thiamine diphosphate + CO2 (R00014, EC 1.2.4.1). Catalysed by pyruvate dehydrogenase E1 component: aceE (PROFFT_A_01510).
2. 2-(alpha-Hydroxyethyl)thiamine diphosphate + Enzyme N6-(lipoyl)lysine <=> [Dihydrolipoyllysine-residue acetyltransferase] S-acetyldihydrolipoyllysine + Thiamin diphosphate (R03270, EC 1.2.4.1). Catalysed by pyruvate dehydrogenase E1 component: aceE.
3. [Dihydrolipoyllysine-residue acetyltransferase] S-acetyldihydrolipoyllysine <=> Acetyl-CoA + Enzyme N6-(dihydrolipoyl)lysine. Acetyl-CoA + Enzyme N6-(dihydrolipoyl)lysine <=> CoA + [Dihydrolipoyllysine-residue acetyltransferase] S-acetyldihydrolipoyllysine (R02569, EC 2.3.1.12). Catalysed by pyruvate dehydrogenase E2 component (dihydrolipoyllysine-residue acetyltransferase): aceF (PROFFT_A_01530).
* Alternative to steps 1-3: Pyruvate => Acetyl-CoA. Pyruvate + CoA + NAD+ <=> Acetyl-CoA + CO2 + NADH + H+ (R00209, EC 1.2.1.104). Catalysed by pyruvate dehydrogenase E1 component: aceE; dihydrolipoyl dehydrogenase: lpdA (PROFFT_A_01540); pyruvate dehydrogenase E2 component (dihydrolipoyllysine-residue acetyltransferase): aceF.
4. Enzyme N6-(dihydrolipoyl)lysine <=> Enzyme N6-(lipoyl)lysine. Enzyme N6-(dihydrolipoyl)lysine + NAD+ <=> Enzyme N6-(lipoyl)lysine + NADH + H+ (R07618, EC 1.8.1.4). Catalysed by dihydrolipoyl dehydrogenase: lpdA.

## Reaction sequence 3 (genes listed for only part of it)
1. alpha-D-Glucose => alpha-D-Glucose 6-phosphate. Reaction R01786 or R02189 or R09085.
2. alpha-D-Glucose 6-phosphate <=> D-Fructose 6-phosphate (R13199, EC 5.3.1.9). Catalysed by glucose-6-phosphate isomerase: pgi (PROFFT_A_06850).
3. D-Fructose 6-phosphate => D-Fructose 1,6-bisphosphate. ATP + D-Fructose 6-phosphate <=> ADP + D-Fructose 1,6-bisphosphate (R00756, EC 2.7.1.11). Catalysed by 6-phosphofructokinase 1: pfkA (PROFFT_A_00970).
4. D-Fructose 1,6-bisphosphate <=> Glycerone phosphate + D-Glyceraldehyde 3-phosphate (R01068, EC 4.1.2.13). Catalysed by fructose-bisphosphate aldolase, class II: fbaA (PROFFT_A_04030).
5. Glycerone phosphate <=> D-Glyceraldehyde 3-phosphate. Reaction R01015 (tpiA), as in step 1 of reaction sequence 1.
6. D-Glyceraldehyde 3-phosphate <=> 3-Phospho-D-glyceroyl phosphate. Reaction R01061 (gapA), as in step 2 of reaction sequence 1.
7. 3-Phospho-D-glyceroyl phosphate <=> 3-Phospho-D-glycerate. Reaction R01512 (pgk), as in step 3 of reaction sequence 1.
8. 3-Phospho-D-glycerate <=> 2-Phospho-D-glycerate. Reaction R01518 (gpmI), as in step 4 of reaction sequence 1.
9. 2-Phospho-D-glycerate <=> Phosphoenolpyruvate. Reaction R00658 (eno), as in step 5 of reaction sequence 1.
10. Phosphoenolpyruvate => Pyruvate. Reaction R00200 (pykF), as in step 6 of reaction sequence 1.

## Further reactions
* alpha-D-Glucose 6-phosphate <=> beta-D-Glucose 6-phosphate (R02739, EC 5.3.1.9). Catalysed by glucose-6-phosphate isomerase: pgi.
* alpha-D-Glucose 6-phosphate <=> beta-D-Fructose 6-phosphate (R02740, EC 5.3.1.9). Catalysed by glucose-6-phosphate isomerase: pgi.

This pathway is Glycolysis / Gluconeogenesis - Candidatus Profftia tarda.
KEGG pathway ptf00010
Class: Metabolism > Carbohydrate metabolism

Glycolysis is the process of converting glucose into pyruvate and generating small amounts of ATP (energy) and NADH (reducing power). It is a central pathway that produces important precursor metabolites: six-carbon compounds of glucose-6P and fructose-6P and three-carbon compounds of glycerone-P, glyceraldehyde-3P, glycerate-3P, phosphoenolpyruvate, and pyruvate. Acetyl-CoA, another important precursor metabolite, is produced by oxidative decarboxylation of pyruvate. When the enzyme genes of this pathway are examined in completely sequenced genomes, the reaction steps of three-carbon compounds from glycerone-P to pyruvate form a conserved core module, which is found in almost all organisms and which sometimes contains operon structures in bacterial genomes. Gluconeogenesis is a synthesis pathway of glucose from noncarbohydrate precursors. It is essentially a reversal of glycolysis with minor variations of alternative paths.

## Modules complete in this genome
* Glycolysis, core module involving three-carbon compounds (M00002)
* Pyruvate oxidation, pyruvate => acetyl-CoA (M00307)
